Pathway: Terpenoid backbone biosynthesis - Ottowia oryzae
KEGG pathway otk00900
Organism: Ottowia oryzae (Prokaryotes > Bacteria > Betaproteobacteria > Ottowia)
The steps and any description are KEGG's general ones. This genome's genes are matched to them by orthology.
Class: Metabolism > Metabolism of terpenoids and polyketides

C5 isoprenoid biosynthesis, non-mevalonate pathway (module M00096, partly present)
(1) D-Glyceraldehyde 3-phosphate + Pyruvate <=> 1-Deoxy-D-xylulose 5-phosphate. Pyruvate + D-Glyceraldehyde 3-phosphate <=> 1-Deoxy-D-xylulose 5-phosphate + CO2 (R05636, EC 2.2.1.7). Catalysed by 1-deoxy-D-xylulose-5-phosphate synthase: C6570_14835.
(2) 1-Deoxy-D-xylulose 5-phosphate => 2-C-Methyl-D-erythritol 4-phosphate. 2-C-Methyl-D-erythritol 4-phosphate + NADP+ <=> 1-Deoxy-D-xylulose 5-phosphate + NADPH + H+ (R05688, EC 1.1.1.267). Catalysed by 1-deoxy-D-xylulose-5-phosphate reductoisomerase: C6570_14045.
(3) 2-C-Methyl-D-erythritol 4-phosphate => 4-(Cytidine 5'-diphospho)-2-C-methyl-D-erythritol. 2-C-Methyl-D-erythritol 4-phosphate + CTP <=> 4-(Cytidine 5'-diphospho)-2-C-methyl-D-erythritol + Diphosphate (R05633, EC 2.7.7.60). Catalysed by 2-C-methyl-D-erythritol 4-phosphate cytidylyltransferase: C6570_07690.
(4) 4-(Cytidine 5'-diphospho)-2-C-methyl-D-erythritol => 2-Phospho-4-(cytidine 5'-diphospho)-2-C-methyl-D-erythritol. 4-(Cytidine 5'-diphospho)-2-C-methyl-D-erythritol + ATP <=> 2-Phospho-4-(cytidine 5'-diphospho)-2-C-methyl-D-erythritol + ADP (R05634, EC 2.7.1.148). Catalysed by 4-diphosphocytidyl-2-C-methyl-D-erythritol kinase: C6570_15065.
(5) 2-Phospho-4-(cytidine 5'-diphospho)-2-C-methyl-D-erythritol => 2-C-Methyl-D-erythritol 2,4-cyclodiphosphate. 2-Phospho-4-(cytidine 5'-diphospho)-2-C-methyl-D-erythritol <=> 2-C-Methyl-D-erythritol 2,4-cyclodiphosphate + CMP (R05637, EC 4.6.1.12). Catalysed by 2-C-methyl-D-erythritol 2,4-cyclodiphosphate synthase: C6570_07695.
(6) 2-C-Methyl-D-erythritol 2,4-cyclodiphosphate => 1-Hydroxy-2-methyl-2-butenyl 4-diphosphate. 2-C-Methyl-D-erythritol 2,4-cyclodiphosphate + 2 Reduced ferredoxin <=> 1-Hydroxy-2-methyl-2-butenyl 4-diphosphate + H2O + 2 Oxidized ferredoxin (R08689, EC 1.17.7.1). Catalysed by (E)-4-hydroxy-3-methylbut-2-enyl-diphosphate synthase: ispG (C6570_13455). Alternatively: 1-Hydroxy-2-methyl-2-butenyl 4-diphosphate + H2O + Oxidized flavodoxin <=> 2-C-Methyl-D-erythritol 2,4-cyclodiphosphate + Reduced flavodoxin (R10859, EC 1.17.7.3). Catalysed by (E)-4-hydroxy-3-methylbut-2-enyl-diphosphate synthase: ispG.
(7) 1-Hydroxy-2-methyl-2-butenyl 4-diphosphate => Isopentenyl diphosphate. 1-Hydroxy-2-methyl-2-butenyl 4-diphosphate + 2 Reduced ferredoxin + 2 H+ <=> Isopentenyl diphosphate + 2 Oxidized ferredoxin + H2O (R05884, EC 1.17.7.4). Catalysed by 4-hydroxy-3-methylbut-2-en-1-yl diphosphate reductase: C6570_08130.
(8) Isopentenyl diphosphate <=> Dimethylallyl diphosphate. Reaction R01123. No gene is listed for this step.

C10-C20 isoprenoid biosynthesis, bacteria (module M00364, partly present)
(1) Dimethylallyl diphosphate + Isopentenyl diphosphate => Geranyl diphosphate. Dimethylallyl diphosphate + Isopentenyl diphosphate <=> Diphosphate + Geranyl diphosphate (R01658, EC 2.5.1.1). Catalysed by farnesyl diphosphate synthase: C6570_14840.
(2) Geranyl diphosphate + Isopentenyl diphosphate => trans,trans-Farnesyl diphosphate. Geranyl diphosphate + Isopentenyl diphosphate <=> Diphosphate + trans,trans-Farnesyl diphosphate (R02003, EC 2.5.1.10). Catalysed by farnesyl diphosphate synthase: C6570_14840.
(3) trans,trans-Farnesyl diphosphate + Isopentenyl diphosphate => Geranylgeranyl diphosphate. Reaction R02061. No gene is listed for this step.

Further reactions
  Acetyl-CoA <=> Acetoacetyl-CoA. 2 Acetyl-CoA <=> CoA + Acetoacetyl-CoA (R00238, EC 2.3.1.16, 2.3.1.9). Catalysed by acetyl-CoA C-acetyltransferase: C6570_01010, C6570_04310, C6570_10110, C6570_10385, C6570_11830.
  1-Hydroxy-2-methyl-2-butenyl 4-diphosphate => Dimethylallyl diphosphate. Dimethylallyl diphosphate + 2 Oxidized ferredoxin + H2O <=> 1-Hydroxy-2-methyl-2-butenyl 4-diphosphate + 2 Reduced ferredoxin + 2 H+ (R08210, EC 1.17.7.4). Catalysed by 4-hydroxy-3-methylbut-2-en-1-yl diphosphate reductase: C6570_08130.
  trans,trans-Farnesyl diphosphate => di-trans,poly-cis-Undecaprenyl diphosphate. trans,trans-Farnesyl diphosphate + 8 Isopentenyl diphosphate <=> di-trans,poly-cis-Undecaprenyl diphosphate + 8 Diphosphate (R06447, EC 2.5.1.31). Catalysed by undecaprenyl diphosphate synthase: uppS (C6570_14055).
  trans,trans-Farnesyl diphosphate => all-trans-Octaprenyl diphosphate. trans,trans-Farnesyl diphosphate + 5 Isopentenyl diphosphate <=> all-trans-Octaprenyl diphosphate + 5 Diphosphate (R09248, EC 2.5.1.90). Catalysed by octaprenyl-diphosphate synthase: C6570_17310.
  S-Farnesyl protein => Protein C-terminal S-farnesyl-L-cysteine. S-Farnesyl protein + H2O <=> Protein C-terminal S-farnesyl-L-cysteine + Peptide (R09845, EC 3.4.24.84). Catalysed by STE24 endopeptidase: C6570_07770.
